Reactions with no subsystem in Chryseobacterium zeae DSM 27623
Subsystem of EMBL GEMs Chryseobacterium zeae DSM 27623, a genome-scale metabolic model of Chryseobacterium zeae DSM 27623. It holds 14 reactions and 11 genes.

1. Arsenate reductase (thioredoxin) (ASR2), EC 1.20.4.4
   Arsenate + Reduced thioredoxin → Arsenite + H2O + Oxidized thioredoxin  (cytosol)
   Genes: WP_074234543.1

2. Oxygen Independent coproporphyrinogen-III oxidase (CPPPGOAN2_1)
   2 S-Adenosyl-L-methionine + Coproporphyrinogen III + 2 NADPH + 2 Ferredoxin (oxidized form 4:2) → 2 CO2 + 2 5'-Deoxyadenosine + 2 H+ + 2 L-Methionine + 2 NADP+ + Protoporphyrinogen IX + 2 Ferredoxin (reduced form 4:2)  (cytosol)
   Genes: WP_074233182.1

3. Biomass reaction (Growth)
   0.000215957 10-Formyltetrahydrofolate + 0.497466 L-Alanine + 0.000215957 S-Adenosyl-L-methionine + 0.286451 L-Arginine + 0.233442 L-Asparagine + 0.233442 L-Aspartate + 52.4155 ATP + 0.00504062 Calcium + 0.00504062 Chloride + 0.000557809 CoA + 9.68419e-05 Co2+ + 0.129292 CTP + 0.000686609 Cu2+ + 0.0886878 L-Cysteine + 0.0253397 DATP + 0.0261638 DCTP + 0.0261638 DGTP + 0.0253397 DTTP + 0.000215957 FAD + 0.00650293 Fe2+ + 0.00756142 Fe3+ + 0.254849 L-Glutamine + 0.254849 L-Glutamate + 0.59329 Glycine + 0.208303 GTP + 47.0666 H2O + 0.0917461 L-Histidine + 0.281354 L-Isoleucine + 0.189029 Potassium + 0.436303 L-Leucine + 0.332324 L-Lysine + 0.148832 L-Methionine + 0.00840103 Magnesium + 0.000215957 5,10-Methylenetetrahydrofolate + 0.000669178 Mn2+ + 9.68419e-05 Menaquinol 8 + 0.00177318 NAD+ + 0.000432883 NADP+ + 0.179414 L-Phenylalanine + 0.214074 L-Proline + 0.000215957 Pyridoxal 5'-phosphate + 0.000215957 Riboflavin + 0.208977 L-Serine + 0.004201 Sulfate + 0.000215957 5,6,7,8-Tetrahydrofolate + 0.000215957 Thiamine diphosphate + 0.245675 L-Threonine + 0.0550478 L-Tryptophan + 0.133541 L-Tyrosine + 0.0968419 Undecaprenyl-diphospho-N-acetylmuramoyl-(N-acetylglucosamine)-L-ala-D-glu-meso-2,6-diaminopimeloyl-D-ala-D-ala + 0.139553 UTP + 0.409798 L-Valine + 0.000330231 Zinc → 52.2462 ADP + 52.2462 H+ + 52.242 Phosphate + 0.749462 Diphosphate  (cytosol)

4. Cystathionine b synthase (CYSTS_2)
   L-Homocysteine + L-Serine → H2O + L Cystathionine  (cytosol)

5. Cystathionine g lyase (CYSTGL_1)
   H2O + L Cystathionine → 2-Oxobutanoate + L-Cysteine + Ammonium  (cytosol)
   Genes: WP_074233434.1

6. 3 hydroxyacyl CoA dehydratase  3 hydroxydodecanoyl CoA (ECOAH5_2)
   (S)-3-Hydroxydodecanoyl-CoA ⇌ H2O + Trans Dodec 2 enoyl CoA  (cytosol)

7. 3 hydroxyacyl CoA dehydrogenase  acetoacetyl CoA (HACD1_2)
   Acetoacetyl-CoA + H+ + NADH ⇌ NAD+ + S 3 Hydroxybutyryl CoA  (cytosol)
   Genes: WP_074234763.1 or WP_074236595.1

8. 3 hydroxyacyl CoA dehydratase  3 hydroxybutanoyl CoA (ECOAH1_2)
   S 3 Hydroxybutyryl CoA ⇌ Crotonoyl-CoA + H2O  (cytosol)

9. Hydroxymethylglutaryl CoA synthase (ir) (HMGCOASi), EC 2.3.3.10
   Acetoacetyl-CoA + Acetyl-CoA + H2O → CoA + H+ + Hydroxymethylglutaryl CoA  (cytosol)
   Genes: WP_074236732.1

10. Hydroxymethylglutaryl CoA reductase (ir) (HMGCOARi), EC 1.1.1.34
   2 H+ + 2 NADPH + Hydroxymethylglutaryl CoA → CoA + 2 NADP+ + R Mevalonate  (cytosol)
   Genes: WP_074236405.1

11. Acetohydroxy acid isomeroreductase (KARA1i), EC 1.1.1.86
   (S)-2-Acetolactate + H+ + NADPH → (R)-2,3-Dihydroxy-3-methylbutanoate + NADP+  (cytosol)
   Genes: WP_074233326.1

12. Phosphoglycerate kinase (PGK_1)
   3-Phospho-D-glyceroyl phosphate + ADP ⇌ 3-Phospho-D-glycerate + ATP  (cytosol)
   Genes: WP_074235949.1

13. Phosphoglycerate mutase (PGM_1), EC 5.4.2.12
   3-Phospho-D-glycerate ⇌ D-Glycerate 2-phosphate  (cytosol)
   Genes: WP_074233293.1

14. Xylose isomerase (XYLI2i), EC 5.3.1.5
   D-Fructose → D-Glucose  (cytosol)
   Genes: WP_074235363.1